RNA processing > RNA modification > thiolation > CTU1-URM1 pathway > CTU1-CTU2 tRNA thiouridylase complex
Avicennia marina, MapMan bin assignment (PLAZA 5.0)

Identifier: 16.5.5.1.4
Parent bin: RNA processing > RNA modification > thiolation > CTU1-URM1 pathway
Child terms with annotated genes: RNA processing > RNA modification > thiolation > CTU1-URM1 pathway > CTU1-CTU2 tRNA thiouridylase complex > component CTU1 (1); RNA processing > RNA modification > thiolation > CTU1-URM1 pathway > CTU1-CTU2 tRNA thiouridylase complex > component CTU2 (1)

RNA processing > RNA modification > thiolation > CTU1-URM1 pathway > CTU1-CTU2 tRNA thiouridylase complex > component CTU1 (1):
MSTRG.22359

RNA processing > RNA modification > thiolation > CTU1-URM1 pathway > CTU1-CTU2 tRNA thiouridylase complex > component CTU2 (1):
- MSTRG.19860
